IMP biosynthesis via de novo pathway in Aequorivita lipolytica

Class: Purine metabolism. Proteins placed by automatic annotation (unreviewed entries).

Sub-pathway: IMP from 5-formamido-1-(5-phospho-D-ribosyl)imidazole-4-carboxamide
Step 1 of 1: IMP cyclohydrolase (EC 3.5.4.10); phosphoribosylaminoimidazolecarboxamide formyltransferase (EC 2.1.2.3). Genes: purH (ESV24_04865, A0A5C6YRY7)
  IMP + H2O = 5-formamido-1-(5-phospho-D-ribosyl)imidazole-4-carboxamide [RHEA:18445]
  (6R)-10-formyltetrahydrofolate + 5-amino-1-(5-phospho-beta-D-ribosyl)imidazole-4-carboxamide = 5-formamido-1-(5-phospho-D-ribosyl)imidazole-4-carboxamide + (6S)-5,6,7,8-tetrahydrofolate [RHEA:22192]

Sub-pathway: N(1)-(5-phospho-D-ribosyl)glycinamide from 5-phospho-alpha-D-ribose 1-diphosphate
Step 2 of 2: phosphoribosylamine--glycine ligase (EC 6.3.4.13). Genes: purD (ESV24_03780, A0A5C6YSB3)
  5-phospho-beta-D-ribosylamine + glycine + ATP = N(1)-(5-phospho-beta-D-ribosyl)glycinamide + ADP + phosphate + H(+) [RHEA:17453]

Sub-pathway: N(2)-formyl-N(1)-(5-phospho-D-ribosyl)glycinamide from N(1)-(5-phospho-D-ribosyl)glycinamide (10-formyl THF route)
Step 1 of 1: phosphoribosylglycinamide formyltransferase 1 (EC 2.1.2.2). Genes: purN (ESV24_03095, A0A5C6YTC1)
  N(1)-(5-phospho-beta-D-ribosyl)glycinamide + (6R)-10-formyltetrahydrofolate = N(2)-formyl-N(1)-(5-phospho-beta-D-ribosyl)glycinamide + (6S)-5,6,7,8-tetrahydrofolate + H(+) [RHEA:15053]

Sub-pathway: N(2)-formyl-N(1)-(5-phospho-D-ribosyl)glycinamide from N(1)-(5-phospho-D-ribosyl)glycinamide (formate route)
Step 1 of 1: phosphoribosylglycinamide formyltransferase 2 (EC 6.3.1.21). Genes: purT (ESV24_04695, A0A5C6YQH8)
  N(1)-(5-phospho-beta-D-ribosyl)glycinamide + formate + ATP = N(2)-formyl-N(1)-(5-phospho-beta-D-ribosyl)glycinamide + ADP + phosphate + H(+) [RHEA:24829]

Sub-pathway: 5-amino-1-(5-phospho-D-ribosyl)imidazole from N(2)-formyl-N(1)-(5-phospho-D-ribosyl)glycinamide
Step 1 of 2: phosphoribosylformylglycinamidine synthase (EC 6.3.5.3). Genes: purL (ESV24_11530, A0A5C6YMG7)
  N(2)-formyl-N(1)-(5-phospho-beta-D-ribosyl)glycinamide + L-glutamine + ATP + H2O = 2-formamido-N(1)-(5-O-phospho-beta-D-ribosyl)acetamidine + L-glutamate + ADP + phosphate + H(+) [RHEA:17129]
Step 2 of 2: phosphoribosylformylglycinamidine cyclo-ligase (EC 6.3.3.1). Genes: ESV24_11065 (A0A5C6YMA5)
  2-formamido-N(1)-(5-O-phospho-beta-D-ribosyl)acetamidine + ATP = 5-amino-1-(5-phospho-beta-D-ribosyl)imidazole + ADP + phosphate + H(+) [RHEA:23032]

Sub-pathway: 5-amino-1-(5-phospho-D-ribosyl)imidazole-4-carboxylate from 5-amino-1-(5-phospho-D-ribosyl)imidazole (N5-CAIR route)
Step 1 of 2: 5-(carboxyamino)imidazole ribonucleotide synthase (EC 6.3.4.18). Genes: purK (ESV24_05710, A0A5C6YRC9)
  5-amino-1-(5-phospho-beta-D-ribosyl)imidazole + hydrogencarbonate + ATP = 5-carboxyamino-1-(5-phospho-D-ribosyl)imidazole + ADP + phosphate + 2 H(+) [RHEA:19317]
Step 2 of 2: 5-(carboxyamino)imidazole ribonucleotide mutase (EC 5.4.99.18). Genes: purE (ESV24_05720, A0A5C6YQZ0)
  5-carboxyamino-1-(5-phospho-D-ribosyl)imidazole + H(+) = 5-amino-1-(5-phospho-D-ribosyl)imidazole-4-carboxylate [RHEA:13193]

Sub-pathway: 5-amino-1-(5-phospho-D-ribosyl)imidazole-4-carboxamide from 5-amino-1-(5-phospho-D-ribosyl)imidazole-4-carboxylate
Step 1 of 2: phosphoribosylaminoimidazolesuccinocarboxamide synthase (EC 6.3.2.6). Genes: purC (ESV24_14005, A0A5C6YKY9)
  5-amino-1-(5-phospho-D-ribosyl)imidazole-4-carboxylate + L-aspartate + ATP = (2S)-2-[5-amino-1-(5-phospho-beta-D-ribosyl)imidazole-4-carboxamido]succinate + ADP + phosphate + 2 H(+) [RHEA:22628]
Step 2 of 2: adenylosuccinate lyase (EC 4.3.2.2). Genes: purB (ESV24_13020, A0A5C6YME0)
  (2S)-2-[5-amino-1-(5-phospho-beta-D-ribosyl)imidazole-4-carboxamido]succinate = 5-amino-1-(5-phospho-beta-D-ribosyl)imidazole-4-carboxamide + fumarate [RHEA:23920]
  N(6)-(1,2-dicarboxyethyl)-AMP = fumarate + AMP [RHEA:16853]
